Organism: Cebus imitator. Proteins placed by automatic annotation (unreviewed entries).

Member: palmitoyl-CoA hydrolase (EC 3.1.2.2). Genes: ACOT11 (A0A2K5S364)
  hexadecanoyl-CoA + H2O = hexadecanoate + CoA + H(+) [RHEA:16645]
  tetradecanoyl-CoA + H2O = tetradecanoate + CoA + H(+) [RHEA:40119]
  dodecanoyl-CoA + H2O = dodecanoate + CoA + H(+) [RHEA:30135]
  butanoyl-CoA + H2O = butanoate + CoA + H(+) [RHEA:40111]
Member: unspecific monooxygenase (EC 1.14.14.1). Genes: CYP2E1 (A0A2K5R077)
  an organic molecule + reduced [NADPH--hemoprotein reductase] + O2 = an alcohol + oxidized [NADPH--hemoprotein reductase] + H2O + H(+) [RHEA:17149]
  (5Z,8Z,11Z,14Z,17Z)-eicosapentaenoate + reduced [NADPH--hemoprotein reductase] + O2 = 19-hydroxy-(5Z,8Z,11Z,14Z,17Z)-eicosapentaenoate + oxidized [NADPH--hemoprotein reductase] + H2O + H(+) [RHEA:39787]
  (5Z,8Z,11Z)-eicosatrienoate + reduced [NADPH--hemoprotein reductase] + O2 = 19-hydroxy-(5Z,8Z,11Z)-eicosatrienoate + oxidized [NADPH--hemoprotein reductase] + H2O + H(+) [RHEA:50076]
  dodecanoate + reduced [NADPH--hemoprotein reductase] + O2 = 11-hydroxydodecanoate + oxidized [NADPH--hemoprotein reductase] + H2O + H(+) [RHEA:39751]
  (4Z,7Z,10Z,13Z,16Z,19Z)-docosahexaenoate + reduced [NADPH--hemoprotein reductase] + O2 = 21-hydroxy-(4Z,7Z,10Z,13Z,16Z,19Z)-docosahexaenoate + oxidized [NADPH--hemoprotein reductase] + H2O + H(+) [RHEA:50088]
  tetradecanoate + reduced [NADPH--hemoprotein reductase] + O2 = 13-hydroxytetradecanoate + oxidized [NADPH--hemoprotein reductase] + H2O + H(+) [RHEA:50096]
Member: acetyl-CoA hydrolase (EC 3.1.2.1). Genes: ACOT12 (A0A2K5PD79)
  butanoyl-CoA + H2O = butanoate + CoA + H(+) [RHEA:40111]
  hexanoyl-CoA + H2O = hexanoate + CoA + H(+) [RHEA:40115]
  acetyl-CoA + H2O = acetate + CoA + H(+) [RHEA:20289]
Other members. Genes: PEDS1 (A0A2K5QER0)

Pathway: fatty acid metabolism (lipid metabolism) in Cebus imitator.
